MapMan bin: Protein homeostasis > ubiquitin-proteasome system > 26S proteasome > 20S core particle > beta-type components > component beta type-4
Species: Brassica napus
Database: MapMan bin assignment (PLAZA 5.0)
Identifier: 19.2.5.1.2.4
Parent bin: Protein homeostasis > ubiquitin-proteasome system > 26S proteasome > 20S core particle > beta-type components

Genes assigned to this bin (10):
- A01p22750
- A01p32530
- A05p15600
- A05p16740
- A05p26050
- A08p11470
- C01p28310
- C01p41690
- C05p40450
- C06p16930
